L-phenylalanine degradation in Oxyruncus cristatus

Class: Amino-acid degradation. Proteins placed by automatic annotation (unreviewed entries).

Sub-pathway: acetoacetate and fumarate from L-phenylalanine
Step 1 of 6: phenylalanine 4-monooxygenase (EC 1.14.16.1). Genes: Pah (OXYCRI_R08208, A0A7L0ZFV7)
  (6R)-L-erythro-5,6,7,8-tetrahydrobiopterin + L-phenylalanine + O2 = (4aS,6R)-4a-hydroxy-L-erythro-5,6,7,8-tetrahydrobiopterin + L-tyrosine [RHEA:20273]
Step 2 of 6: tyrosine transaminase (EC 2.6.1.5); aromatic-amino-acid transaminase (EC 2.6.1.57). Genes: Tat (OXYCRI_R09711, A0A7L0ZJJ8)
  L-tyrosine + 2-oxoglutarate = 3-(4-hydroxyphenyl)pyruvate + L-glutamate [RHEA:15093]
Step 4 of 6: homogentisate 1,2-dioxygenase (EC 1.13.11.5). Genes: Hgd (OXYCRI_R03260, A0A7L0ZGZ0)
  homogentisate + O2 = 4-maleylacetoacetate + H(+) [RHEA:15449]
Step 5 of 6: maleylacetoacetate isomerase (EC 5.2.1.2); glutathione transferase (EC 2.5.1.18). Genes: Gstz1 (OXYCRI_R10551, A0A7L1A7H7)
  4-maleylacetoacetate = 4-fumarylacetoacetate [RHEA:14817]
  RX + glutathione = an S-substituted glutathione + a halide anion + H(+) [RHEA:16437]
Step 6 of 6: fumarylacetoacetase (EC 3.7.1.2). Genes: Fah (OXYCRI_R03418, A0A7L0ZZR4)
  4-fumarylacetoacetate + H2O = acetoacetate + fumarate + H(+) [RHEA:10244]
